One subsystem of KBase model GCF_000026205.1, a genome-scale metabolic model of Candidatus Phytoplasma mali: 7 reactions.
The model file names no subsystems; reactions are grouped by the subsystem or pathway that their identifiers have in BiGG, VMH, KEGG or MetaCyc, so a group may be only a fragment of its pathway.

- L-Glutamate5-semialdehyde → H2O + H+ + 1-Pyrroline-5-carboxylate in the cytosol. L-glutamate 5-semialdehyde dehydratase (spontaneous), no gene assigned. KEGG R03314.
- 3 H2O + 2 NAD + 2,3-diketo5-methylthio-1-phosphopentane → 2 NADH + Phosphate + Formate + 4 H+ + 4-methylthio 2-oxobutyrate in the cytosol. 2,3-diketo-5-methylthio-1-phosphopentane degradation reaction, no gene assigned.
- NADPH + H+ + 4-Hydroxy-L-glutamate → 2 H2O + NADP + 3-Hydroxy-L-1-pyrroline-5-carboxylate in the cytosol. L-1-Pyrroline-3-hydroxy-5-carboxylate:NADP+ oxidoreductase (EC 1.5.1.12), no gene assigned. KEGG R04445.
- NADPH + 2 H+ + 3-Hydroxy-L-1-pyrroline-5-carboxylate → NADP + trans-4-Hydroxy-L-proline in the cytosol. trans-4-Hydroxy-L-proline:NADP+ 5-oxidoreductase (EC 1.5.1.2), no gene assigned. KEGG R03293.
- CO2 + Succinate + trans-4-Hydroxy-L-proline → O2 + 2-Oxoglutarate + L-Proline in the cytosol. L-Proline,2-oxoglutarate:oxygen oxidoreductase (4-hydroxylating) (EC 1.14.11.2, 1.14.11.57), no gene assigned. KEGG R01252.
- NH3 + L-Proline → Ornithine in the cytosol. L-ornithine ammonia-lyase (cyclizing; L-proline-forming) (EC 4.3.1.12), no gene assigned. KEGG R00671.
- Ornithine + H+ → CO2 + Putrescine in the cytosol. L-ornithine carboxy-lyase (putrescine-forming) (EC 4.1.1.17), no gene assigned. KEGG R00670.

Subsystem: Arginine and proline metabolism